Organism: Pseudomonas eucalypticola. Proteins placed by automatic annotation (unreviewed entries).

Sub-pathway: ppGpp from GDP
Step 1 of 1: guanosine-3',5'-bis(diphosphate) 3'-diphosphatase (EC 3.1.7.2). Genes: spoT (HWQ56_28030, A0A7D5HAP1)
  guanosine 3',5'-bis(diphosphate) + H2O = GDP + diphosphate + H(+) [RHEA:14253]

Pathway: ppGpp biosynthesis (purine metabolism) in Pseudomonas eucalypticola.
